Pathway: Ubiquinone and other terpenoid-quinone biosynthesis - Haliotis cracherodii (black abalone)
KEGG pathway hcra00130
Organism: Haliotis cracherodii (black abalone) (Eukaryotes > Animals > other Protostomes > Mollusks)
The steps and any description are KEGG's general ones. This genome's genes are matched to them by orthology.
Only part of this genome's gene assignments is listed here.
Class: Metabolism > Metabolism of cofactors and vitamins

Ubiquinone (UQ), also called coenzyme Q, and plastoquinone (PQ) are electron carriers in oxidative phosphorylation and photosynthesis, respectively. The quinoid nucleus of ubiquinone is derived from the shikimate pathway; 4-hydroxybenzoate is directly formed from chorismate in bacteria, while it can be formed from either chorismate or tyrosine in yeast. The following biosynthesis of terpenoid moiety involves reactions of prenylation, decarboxylation, and three hydroxylations alternating with three methylations. The order of these reactions are somewhat different between bacteria and yeast. Phylloquinone (vitamin K1), menaquinone (vitamin K2), and tocopherol (vitamin E) are fat-soluble vitamins. Phylloquinone is a compound present in all photosynthetic plants serving as a cofactor for photosystem I-mediated electron transport. Menaquinone is an obligatory component of the electron-transfer pathway in bacteria.

Ubiquinone biosynthesis, eukaryotes, 4-hydroxybenzoate + polyprenyl-PP => ubiquinone (module M00128, complete in this genome):
1. 4-Hydroxybenzoate + all-trans-Polyprenyl diphosphate => 4-Hydroxy-3-polyprenylbenzoate. all-trans-Polyprenyl diphosphate + 4-Hydroxybenzoate <=> 4-Hydroxy-3-polyprenylbenzoate + Diphosphate (R05000, EC 2.5.1.39). Catalysed by 4-hydroxybenzoate polyprenyltransferase: 139445088.
2. 4-Hydroxy-3-polyprenylbenzoate => 3,4-Dihydroxy-5-polyprenylbenzoate. 4-Hydroxy-3-polyprenylbenzoate + 2 Reduced [2Fe-2S] ferredoxin + Oxygen + 2 H+ <=> 3,4-Dihydroxy-5-polyprenylbenzoate + 2 Oxidized [2Fe-2S] ferredoxin + H2O (R08770, EC 1.14.15.45). Catalysed by 4-hydroxy-3-polyprenylbenzoate 5-hydroxylase / 2-methoxy-6-polyprenylphenol 4-hydroxylase: 139442928.
3. 3,4-Dihydroxy-5-polyprenylbenzoate => 3-Methoxy-4-hydroxy-5-polyprenylbenzoate. 3,4-Dihydroxy-5-polyprenylbenzoate + S-Adenosyl-L-methionine <=> 3-Methoxy-4-hydroxy-5-polyprenylbenzoate + S-Adenosyl-L-homocysteine (R08771, EC 2.1.1.114). Catalysed by polyprenyldihydroxybenzoate methyltransferase / 3-demethylubiquinol 3-O-methyltransferase: 139474604.
4. 3-Methoxy-4-hydroxy-5-polyprenylbenzoate => 2-Polyprenyl-6-methoxyphenol. 3-Methoxy-4-hydroxy-5-polyprenylbenzoate <=> 2-Polyprenyl-6-methoxyphenol + CO2 (R08772, EC 4.1.1.130). Catalysed by 4-hydroxy-3-methoxy-5-polyprenylbenzoate decarboxylase: 139458866.
5. 2-Polyprenyl-6-methoxyphenol => 2-Methoxy-6-all-trans-polyprenyl-1,4-benzoquinol. 2-Polyprenyl-6-methoxyphenol + 2 Reduced [2Fe-2S] ferredoxin + Oxygen + 2 H+ <=> 2-Methoxy-6-all-trans-polyprenyl-1,4-benzoquinol + 2 Oxidized [2Fe-2S] ferredoxin + H2O (R13426, EC 1.14.15.46). Catalysed by 4-hydroxy-3-polyprenylbenzoate 5-hydroxylase / 2-methoxy-6-polyprenylphenol 4-hydroxylase: 139442928.
6. 2-Methoxy-6-all-trans-polyprenyl-1,4-benzoquinol => 5-Methoxy-2-methyl-3-(all-trans-polyprenyl)benzene-1,4-diol. S-Adenosyl-L-methionine + 2-Methoxy-6-all-trans-polyprenyl-1,4-benzoquinol <=> S-Adenosyl-L-homocysteine + 5-Methoxy-2-methyl-3-(all-trans-polyprenyl)benzene-1,4-diol (R09737, EC 2.1.1.201). Catalysed by 2-methoxy-6-polyprenyl-1,4-benzoquinol methylase: 139455830.
7. 5-Methoxy-2-methyl-3-(all-trans-polyprenyl)benzene-1,4-diol <=> 2-Polyprenyl-3-methyl-6-methoxy-1,4-benzoquinone. Reaction R13456.
8. 2-Polyprenyl-3-methyl-6-methoxy-1,4-benzoquinone => 2-Polyprenyl-3-methyl-5-hydroxy-6-methoxy-1,4-benzoquinone. 2-Polyprenyl-3-methyl-6-methoxy-1,4-benzoquinone + NADH + Oxygen <=> 2-Polyprenyl-3-methyl-5-hydroxy-6-methoxy-1,4-benzoquinone + NAD+ + H2O (R13408, EC 1.14.13.253). Catalysed by 3-demethoxyubiquinone 3-hydroxylase (NADH): 139468812.
9. 2-Polyprenyl-3-methyl-5-hydroxy-6-methoxy-1,4-benzoquinone <=> Ubiquinone. 2-Polyprenyl-3-methyl-5-hydroxy-6-methoxy-1,4-benzoquinone + S-Adenosyl-L-methionine <=> Ubiquinone + S-Adenosyl-L-homocysteine (R08781, EC 2.1.1.64). Catalysed by polyprenyldihydroxybenzoate methyltransferase / 3-demethylubiquinol 3-O-methyltransferase: 139474604.

Further reactions:
* Phylloquinol => Vitamin K1 epoxide. Gla protein + Vitamin K1 epoxide + H2O <=> Gla protein precursor + Phylloquinol + CO2 + Oxygen (R05144, EC 4.1.1.90). Catalysed by vitamin K-dependent gamma-carboxylase: 139468402.
* Phylloquinone => Phylloquinol. Phylloquinone + NADH + H+ <=> Phylloquinol + NAD+ (R03816, EC 1.6.5.2). Catalysed by NAD(P)H dehydrogenase (quinone): 139450098.
* Menaquinol => 2,3-Epoxymenaquinone. 2,3-Epoxymenaquinone + Gla protein + H2O <=> Menaquinol + Gla protein precursor + CO2 + Oxygen (R09991, EC 4.1.1.90). Catalysed by vitamin K-dependent gamma-carboxylase: 139468402.
* Menaquinone => Menaquinol. Menaquinone + H+ + NADH <=> Menaquinol + NAD+ (R02964, EC 1.6.5.2). Catalysed by NAD(P)H dehydrogenase (quinone): 139450098.
* L-Tyrosine => 3-(4-Hydroxyphenyl)pyruvate. L-Tyrosine + 2-Oxoglutarate <=> 3-(4-Hydroxyphenyl)pyruvate + L-Glutamate (R00734, EC 2.6.1.5). Catalysed by tyrosine aminotransferase: 139453973.
* 4-Coumarate => p-Coumaroyl-CoA. ATP + 4-Coumarate + CoA <=> AMP + Diphosphate + p-Coumaroyl-CoA (R01616, EC 6.2.1.12). Catalysed by 4-coumarate--CoA ligase: 139467030.
* 2-Hexaprenyl-3-methyl-5-hydroxy-6-methoxy-1,4-benzoquinone => Ubiquinone. 2-Hexaprenyl-3-methyl-5-hydroxy-6-methoxy-1,4-benzoquinone + S-Adenosyl-L-methionine <=> Ubiquinone-6 + S-Adenosyl-L-homocysteine (R02175, EC 2.1.1.64). Catalysed by polyprenyldihydroxybenzoate methyltransferase / 3-demethylubiquinol 3-O-methyltransferase: 139474604.
* S-Adenosyl-L-methionine + 3-Demethylubiquinone-9 <=> S-Adenosyl-L-homocysteine + Ubiquinone-9 (R07235, EC 2.1.1.64). Catalysed by polyprenyldihydroxybenzoate methyltransferase / 3-demethylubiquinol 3-O-methyltransferase: 139474604.
* 2-Polyprenyl-6-methoxyphenol + Oxygen <=> 2-Polyprenyl-6-methoxy-1,4-benzoquinone + H2O (R08773, EC 1.14.13.-). Catalysed by 4-hydroxy-3-polyprenylbenzoate 5-hydroxylase / 2-methoxy-6-polyprenylphenol 4-hydroxylase: 139442928.
* 2-Polyprenyl-6-methoxy-1,4-benzoquinone + S-Adenosyl-L-methionine <=> 2-Polyprenyl-3-methyl-6-methoxy-1,4-benzoquinone + S-Adenosyl-L-homocysteine (R08774). Catalysed by 2-methoxy-6-polyprenyl-1,4-benzoquinol methylase: 139455830.

Modules complete in this genome:
* Ubiquinone biosynthesis, eukaryotes, 4-hydroxybenzoate + polyprenyl-PP => ubiquinone (M00128)
